Protein translocation > chloroplast > inner envelope TIC translocation system > redox regulon complex > component Tic32
Cardamine hirsuta, MapMan bin assignment (PLAZA 5.0)

Identifier: 23.1.3.5.1
Parent bin: Protein translocation > chloroplast > inner envelope TIC translocation system > redox regulon complex

Genes assigned to this bin (2):
- CARHR230760
- CARHR255160
